A KEGG organism pathway
Organism: Odocoileus virginianus (white-tailed deer) (Eukaryotes > Animals > Mammals > Artiodactyla)
Genes are placed on KEGG's reference pathway by orthology. The organism may not use every step.

[Interactions and regulation (reference wiring, genes placed by orthology)]
- TNF activates TNFRSF1A.
- TNFRSF1A indirectly activates NFKB1/RELA.
- NFKB1/RELA induces expression of IL6.
- IL6 activates IL6R.
- IL6R indirectly induces expression of SOCS3.
- SOCS3 inhibits IRS2.
- IRS2 activates PIK3CA group (PIK3CA, PIK3CD, PIK3R3, PIK3R2, PIK3R1).
- PIK3CA group indirectly activates AKT1/AKT3/AKT2.
- AKT1/AKT3/AKT2 inhibits GSK3A/GSK3B by phosphorylation.
- INS activates INSR.
- INSR activates IRS2.
- LEP activates LEPR.
- LEPR indirectly activates PRKAA1 group (PRKAA1, PRKAA2, PRKAB1, PRKAB2, PRKAG2, PRKAG1, PRKAG3).
- D-Glucose activates MLXIP/MLX/MLXIPL.
- MLXIP/MLX/MLXIPL induces expression of PKLR.
- NR1H3 binds RXRA.
- The complex of NR1H3 + RXRA induces expression of SREBF1.
- ADIPOQ activates ADIPOR2/ADIPOR1.
- ADIPOQ indirectly activates PPARA.
- ADIPOR2/ADIPOR1 indirectly activates PRKAA1 group.
- PPARA binds RXRA.
- Fatty acid indirectly activates PPARA, CDC42, RAC1, TNF, ERN1 and EIF2AK3.
- Fatty acid activates FASLG.
- TNF indirectly activates MAPK9/MAPK10/MAPK8.
- MAPK9/MAPK10/MAPK8 activates ITCH by phosphorylation.
- RAC1 activates MAP3K11.
- MAP3K11 indirectly activates MAPK9/MAPK10/MAPK8.
- MAPK9/MAPK10/MAPK8 activates FOS/JUN.
- CDC42 activates MAP3K11.
- EIF2AK3 phosphorylates EIF2S1/110127157 [EIF2S1].
- EIF2S1/110127157 [EIF2S1] activates ATF4.
- ATF4 activates DDIT3.
- DDIT3 activates BCL2L11.
- BCL2L11 activates BAX.
- ERN1 activates TRAF2 and XBP1.
- XBP1 induces expression of CEBPA.
- TRAF2 activates MAP3K5 and IKBKB.
- MAP3K5 activates MAPK9/MAPK10/MAPK8.
- IKBKB activates NFKB1/RELA.
- NFKB1/RELA induces expression of IL1A/IL1B and TNF.
- FASLG activates FAS.
- BID indirectly activates CYCS/110125735 [CYC]/139039020 [CYC].
- CYCS/110125735 [CYC]/139039020 [CYC] indirectly activates CASP3 and CASP7.

[Genes]
- SDHA (110139122): succinate dehydrogenase (ubiquinone) flavoprotein subunit [K00234; EC 1.3.5.1]
- SDHB (110127640): succinate dehydrogenase (ubiquinone) iron-sulfur subunit [K00235; EC 1.3.5.1]
- SDHC (110146305): succinate dehydrogenase (ubiquinone) cytochrome b560 subunit [K00236]
- SDHD (110130338): succinate dehydrogenase (ubiquinone) membrane anchor subunit [K00237]
- UQCRFS1 (110143366): ubiquinol-cytochrome c reductase iron-sulfur subunit [K00411; EC 7.1.1.8]
- CYTB (10322924): ubiquinol-cytochrome c reductase cytochrome b subunit [K00412]
- CYC1 (110131347): ubiquinol-cytochrome c reductase cytochrome c1 subunit [K00413]
- UQCRC1 (110152377): ubiquinol-cytochrome c reductase core subunit 1 [K00414]
- UQCRC2 (110140748): ubiquinol-cytochrome c reductase core subunit 2 [K00415]
- UQCRH (110127081): ubiquinol-cytochrome c reductase subunit 6 [K00416]
- 139035570: ubiquinol-cytochrome c reductase subunit 6 [K00416]
- UQCRB (110122194): cytochrome b-c1 complex subunit 7 [K00417]
- UQCRQ (110139607): ubiquinol-cytochrome c reductase subunit 8 [K00418]
- UQCR10 (110146337): ubiquinol-cytochrome c reductase subunit 9 [K00419]
- UQCR11 (110122556): ubiquinol-cytochrome c reductase subunit 10 [K00420]
- PIK3CA (110128409): phosphatidylinositol-4,5-bisphosphate 3-kinase catalytic subunit alpha/beta/delta [K00922; EC 2.7.1.153]
- PIK3CD (110133401): phosphatidylinositol-4,5-bisphosphate 3-kinase catalytic subunit alpha/beta/delta [K00922; EC 2.7.1.153]
- BAX (110132352): apoptosis regulator BAX [K02159]
- CASP3 (110148264): caspase 3 [K02187; EC 3.4.22.56]
- COX1 (10322926): cytochrome c oxidase subunit 1 [K02256; EC 7.1.1.9]
- COX3 (10322918): cytochrome c oxidase subunit 3 [K02262]
- COX4I1 (110141095): cytochrome c oxidase subunit 4 [K02263]
- COX4I2 (110152291): cytochrome c oxidase subunit 4 [K02263]
- COX5A (110124880): cytochrome c oxidase subunit 5a [K02264]
- COX5B (110145627): cytochrome c oxidase subunit 5b [K02265]
- COX6A2 (110137406): cytochrome c oxidase subunit 6a [K02266]
- COX6A1 (110142417): cytochrome c oxidase subunit 6a [K02266]
- COX6B1 (110123669): cytochrome c oxidase subunit 6b [K02267]
- 110126509: cytochrome c oxidase subunit 6b [K02267]
- COX6B2 (110134889): cytochrome c oxidase subunit 6b [K02267]
- 139032142: cytochrome c oxidase subunit 6b [K02267]
- COX6C (110151303): cytochrome c oxidase subunit 6c [K02268]
- COX7A2L (110123424): cytochrome c oxidase subunit 7a [K02270]
- COX7A1 (110123645): cytochrome c oxidase subunit 7a [K02270]
- COX7A2 (110142117): cytochrome c oxidase subunit 7a [K02270]
- COX7B (110130144): cytochrome c oxidase subunit 7b [K02271]
- COX7B2 (110135220): cytochrome c oxidase subunit 7b [K02271]
- 110135908: cytochrome c oxidase subunit 7b [K02271]
- COX7C (110147845): cytochrome c oxidase subunit 7c [K02272]
- COX8C (110126372): cytochrome c oxidase subunit 8 [K02273]
- 110126449: cytochrome c oxidase subunit 8 [K02273]
- COX8A (110133613): cytochrome c oxidase subunit 8 [K02273]
- NFKB1 (110142656): nuclear factor NF-kappa-B p105 subunit [K02580]
- PIK3R3 (110127085): phosphoinositide-3-kinase regulatory subunit alpha/beta/delta [K02649]
- PIK3R2 (110131686): phosphoinositide-3-kinase regulatory subunit alpha/beta/delta [K02649]
- PIK3R1 (110151992): phosphoinositide-3-kinase regulatory subunit alpha/beta/delta [K02649]
- GSK3B (110142510): glycogen synthase kinase 3 beta [K03083; EC 2.7.11.26]
- TNF (110146721): tumor necrosis factor superfamily, member 2 [K03156]
- TNFRSF1A (110128120): (RefSeq) tumor necrosis factor receptor superfamily member 1A [K03158]
- TRAF2 (110134091): TNF receptor-associated factor 2 [K03173; EC 2.3.2.27]
- 110127157: translation initiation factor 2 subunit 1 [K03237]
- EIF2S1 (110138395): translation initiation factor 2 subunit 1 [K03237]
- NDUFS1 (110131579): NADH dehydrogenase (ubiquinone) Fe-S protein 1 [K03934; EC 7.1.1.2]
- NDUFS2 (110146298): NADH dehydrogenase (ubiquinone) Fe-S protein 2 [K03935; EC 7.1.1.2]
- NDUFS3 (110123040): NADH dehydrogenase (ubiquinone) Fe-S protein 3 [K03936; EC 7.1.1.2]
- NDUFS4 (110144187): NADH dehydrogenase (ubiquinone) Fe-S protein 4 [K03937]
- NDUFS5 (110139273): NADH dehydrogenase (ubiquinone) Fe-S protein 5 [K03938]
- NDUFS6 (110133098): NADH dehydrogenase (ubiquinone) Fe-S protein 6 [K03939]
- NDUFS7 (110122366): NADH dehydrogenase (ubiquinone) Fe-S protein 7 [K03940; EC 7.1.1.2]
- NDUFS8 (110129403): NADH dehydrogenase (ubiquinone) Fe-S protein 8 [K03941; EC 7.1.1.2]
- NDUFV1 (110129405): NADH dehydrogenase (ubiquinone) flavoprotein 1 [K03942; EC 7.1.1.2]
- NDUFV2 (110127689): NADH dehydrogenase (ubiquinone) flavoprotein 2 [K03943; EC 7.1.1.2]
- NDUFV3 (110136804): NADH dehydrogenase (ubiquinone) flavoprotein 3 [K03944]
- NDUFA1 (110133865): NADH dehydrogenase (ubiquinone) 1 alpha subcomplex subunit 1 [K03945]
- NDUFA2 (110129329): NADH dehydrogenase (ubiquinone) 1 alpha subcomplex subunit 2 [K03946]
- NDUFA3 (110138491): NADH dehydrogenase (ubiquinone) 1 alpha subcomplex subunit 3 [K03947]
- COXFA4 (110122579): NADH dehydrogenase (ubiquinone) 1 alpha subcomplex subunit 4 [K03948]
- COXFA4L2 (110127948): NADH dehydrogenase (ubiquinone) 1 alpha subcomplex subunit 4 [K03948]
- 139032349: NADH dehydrogenase (ubiquinone) 1 alpha subcomplex subunit 4 [K03948]
- NDUFA5 (110147775): NADH dehydrogenase (ubiquinone) 1 alpha subcomplex subunit 5 [K03949]
- 110149428: NADH dehydrogenase (ubiquinone) 1 alpha subcomplex subunit 5 [K03949]
- NDUFA6 (110126933): NADH dehydrogenase (ubiquinone) 1 alpha subcomplex subunit 6 [K03950]
- NDUFA7 (110140303): NADH dehydrogenase (ubiquinone) 1 alpha subcomplex subunit 7 [K03951]
- NDUFA8 (110146669): NADH dehydrogenase (ubiquinone) 1 alpha subcomplex subunit 8 [K03952]
- NDUFA9 (110122334): NADH dehydrogenase (ubiquinone) 1 alpha subcomplex subunit 9 [K03953]
- NDUFA10 (110141396): NADH dehydrogenase (ubiquinone) 1 alpha subcomplex subunit 10 [K03954]
- NDUFAB1 (110125187): NADH dehydrogenase (ubiquinone) 1 alpha/beta subcomplex 1, acyl-carrier protein [K03955]
- NDUFA11 (110131235): NADH dehydrogenase (ubiquinone) 1 alpha subcomplex subunit 11 [K03956]
- NDUFB1 (110126347): NADH dehydrogenase (ubiquinone) 1 beta subcomplex subunit 1 [K03957]
- NDUFB2 (110140780): NADH dehydrogenase (ubiquinone) 1 beta subcomplex subunit 2 [K03958]
- 110132801: NADH dehydrogenase (ubiquinone) 1 beta subcomplex subunit 3 [K03959]
- NDUFB4 (110149092): NADH dehydrogenase (ubiquinone) 1 beta subcomplex subunit 4 [K03960]
- NDUFB5 (110128418): NADH dehydrogenase (ubiquinone) 1 beta subcomplex subunit 5 [K03961]
- NDUFB6 (110128279): NADH dehydrogenase (ubiquinone) 1 beta subcomplex subunit 6 [K03962]
- 110130779: NADH dehydrogenase (ubiquinone) 1 beta subcomplex subunit 7 [K03963]
- NDUFB7 (110152839): NADH dehydrogenase (ubiquinone) 1 beta subcomplex subunit 7 [K03963]
- NDUFB8 (110122956): NADH dehydrogenase (ubiquinone) 1 beta subcomplex subunit 8 [K03964]
- 139037993: NADH dehydrogenase (ubiquinone) 1 beta subcomplex subunit 8 [K03964]
- NDUFB9 (110141198): NADH dehydrogenase (ubiquinone) 1 beta subcomplex subunit 9 [K03965]
- NDUFB10 (110132900): NADH dehydrogenase (ubiquinone) 1 beta subcomplex subunit 10 [K03966]
- NDUFC1 (110143393): NADH dehydrogenase (ubiquinone) 1 subunit C1 [K03967]
- NDUFC2 (110151726): NADH dehydrogenase (ubiquinone) 1 subunit C2 [K03968]
- ATF4 (110130094): cyclic AMP-dependent transcription factor ATF-4 [K04374]
- FOS (110140141): proto-oncogene protein c-fos [K04379]
- IL1A (110132602): interleukin 1 alpha [K04383]
- FASLG (110142995): (RefSeq) tumor necrosis factor ligand superfamily member 6 [K04389]
- FAS (110138638): (RefSeq) tumor necrosis factor receptor superfamily member 6 isoform X1 [K04390]
- RAC1 (110144425): Ras-related C3 botulinum toxin substrate 1 [K04392]
- CDC42 (110125481): cell division control protein 42 [K04393]
- CASP7 (110150632): caspase 7 [K04397; EC 3.4.22.60]
- MAP3K11 (110145929): mitogen-activated protein kinase kinase kinase 11 [K04419; EC 2.7.11.25]
- MAP3K5 (110140316): mitogen-activated protein kinase kinase kinase 5 [K04426; EC 2.7.11.25]
- MAPK9 (110124700): mitogen-activated protein kinase 8/9/10 (c-Jun N-terminal kinase) [K04440; EC 2.7.11.24]
- MAPK10 (110142760): mitogen-activated protein kinase 8/9/10 (c-Jun N-terminal kinase) [K04440; EC 2.7.11.24]
- MAPK8 (110152500): mitogen-activated protein kinase 8/9/10 (c-Jun N-terminal kinase) [K04440; EC 2.7.11.24]
- MAPK14 (110126246): p38 MAP kinase [K04441; EC 2.7.11.24]
- MAPK13 (110126266): p38 MAP kinase [K04441; EC 2.7.11.24]
- MAPK11 (110130173): p38 MAP kinase [K04441; EC 2.7.11.24]
- MAPK12 (110130210): p38 MAP kinase [K04441; EC 2.7.11.24]
- JUN (110145522): transcription factor AP-1 [K04448]
- DDIT3 (139029598): DNA damage-inducible transcript 3 [K04452]
- AKT1 (110139687): RAC serine/threonine-protein kinase [K04456; EC 2.7.11.1]
- AKT3 (110144907): RAC serine/threonine-protein kinase [K04456; EC 2.7.11.1]
- AKT2 (110150104): RAC serine/threonine-protein kinase [K04456; EC 2.7.11.1]
- IL1B (110132571): interleukin 1 beta [K04519]
- INS (139029588): insulin [K04526]
- INSR (110135611): (RefSeq) insulin receptor isoform X1 [K04527; EC 2.7.10.1]
- SOCS3 (110134484): suppressor of cytokine signaling 3 [K04696]
- BID (110139009): BH3 interacting domain death agonist [K04726]
- RELA (110145932): transcription factor p65 [K04735]
- IL6R (110133445): (RefSeq) interleukin-6 receptor subunit alpha [K05055]
- LEPR (110127499): (RefSeq) leptin receptor isoform X3 [K05062]
- IL6 (110136592): interleukin 6 [K05405]
- LEP (110151496): leptin [K05424]
- ITCH (110134561): E3 ubiquitin-protein ligase Itchy [K05632; EC 2.3.2.26]
- IRS2 (110140062): insulin receptor substrate 2 [K07187]
- SREBF1 (110151041): sterol regulatory element-binding transcription factor 1 [K07197]
- PRKAA1 (110128724): 5'-AMP-activated protein kinase, catalytic alpha subunit [K07198; EC 2.7.11.31]
- PRKAA2 (110144424): 5'-AMP-activated protein kinase, catalytic alpha subunit [K07198; EC 2.7.11.31]
- PRKAB1 (110140572): 5'-AMP-activated protein kinase, regulatory beta subunit [K07199]
- PRKAB2 (110147510): 5'-AMP-activated protein kinase, regulatory beta subunit [K07199]
- PRKAG2 (110124531): 5'-AMP-activated protein kinase, regulatory gamma subunit [K07200]
- PRKAG1 (110133171): 5'-AMP-activated protein kinase, regulatory gamma subunit [K07200]
- PRKAG3 (110144750): 5'-AMP-activated protein kinase, regulatory gamma subunit [K07200]
- IKBKB (110129762): inhibitor of nuclear factor kappa-B kinase subunit beta [K07209; EC 2.7.11.10]
- PPARA (110142735): peroxisome proliferator-activated receptor alpha [K07294]
- ADIPOQ (110152125): adiponectin [K07296]
- ADIPOR2 (110141910): adiponectin receptor [K07297]
- ADIPOR1 (110143985): adiponectin receptor [K07297]
- CYP2E1 (110128951): cytochrome P450 family 2 subfamily E1 [K07415; EC 1.14.14.-]
- RXRA (139031270): retinoid X receptor alpha [K08524]
- PPARG (110124204): peroxisome proliferator-activated receptor gamma [K08530]
- NR1H3 (110123442): liver X receptor alpha [K08536]
- 110125735: cytochrome c, somatic [K08738]
- CYCS (110127588): cytochrome c [K08738]
- 139039020: cytochrome c [K08738]
- GSK3A (110123324): glycogen synthase kinase 3 alpha [K08822; EC 2.7.11.26]
- ERN1 (110144924): serine/threonine-protein kinase/endoribonuclease IRE1 [K08852; EC 2.7.11.1, 3.1.26.-]
- EIF2AK3 (110132589): eukaryotic translation initiation factor 2-alpha kinase 3 [K08860; EC 2.7.11.1]
- XBP1 (110126791): X box-binding protein 1 [K09027]
- CEBPA (110140655): CCAAT/enhancer binding protein (C/EBP), alpha [K09055]
- MLXIP (110130493): MAX-like protein X [K09113]
- MLX (110133816): MAX-like protein X [K09113]
- MLXIPL (110139210): MAX-like protein X [K09113]
- CXCL8 (110131880): interleukin 8 [K10030]
- NDUFB11 (110139060): NADH dehydrogenase (ubiquinone) 1 beta subcomplex subunit 11 [K11351]
- NDUFA12 (110127604): NADH dehydrogenase (ubiquinone) 1 alpha subcomplex subunit 12 [K11352]
- NDUFA13 (110131693): NADH dehydrogenase (ubiquinone) 1 alpha subcomplex subunit 13 [K11353]
- PKLR (110149782): pyruvate kinase isozymes R/L [K12406; EC 2.7.1.40]
- TGFB1 (110141457): transforming growth factor beta-1 [K13375]
- BCL2L11 (110147407): Bcl-2-like protein 11 [K16341]

Name of this pathway: Non-alcoholic fatty liver disease - Odocoileus virginianus (white-tailed deer)
KEGG pathway ovr04932
Class: Human Diseases > Endocrine and metabolic disease

Non-alcoholic fatty liver disease (NAFLD) represents a spectrum ranging from simple steatosis to more severe steatohepatitis with hepatic inflammation and fibrosis, known as nonalcoholic steatohepatitis (NASH). NASH may further lead to cirrhosis and hepatocellular carcinoma (HCC). This map shows a stage-dependent progression of NAFLD. In the first stage of NAFLD, excess lipid accumulation has been demonstrated. The main cause is the induction of insulin resistance, which leads to a defect in insulin suppression of free fatty acids (FAAs) disposal. In addition, two transcription factors, SREBP-1c and PPAR-alpha, activate key enzymes of lipogenesis and increase the synthesis of FAAs in liver. In the second stage, as a consequence of the progression to NASH, the production of reactive oxygen species (ROS) is enhanced due to oxidation stress through mitochondrial beta-oxidation of fatty acids and endoplamic reticulum (ER) stress, leading to lipid peroxidation. The lipid peroxidation can further cause the production of cytokines (Fas ligand, TNF-alpha, IL-8 and TGF), promoting cell death, inflammation and fibrosis. The activation of JNK, which is induced by ER stress, TNF-alpha and FAAs, is also associated with NAFLD progression. Increased JNK promotes cytokine production and initiation of HCC.
